# Predicted complex ADCY9-GALNT12-PIANP-PRUNE1
Organism: Homo sapiens
Complex Portal accession: CPX-17315

Components:
ADCY9 (Adenylate cyclase type 9, UniProt O60503)
PRUNE1 (Exopolyphosphatase PRUNE1, UniProt Q86TP1)
GALNT12 (Polypeptide N-acetylgalactosaminyltransferase 12, UniProt Q8IXK2)
PIANP (PILR alpha-associated neural protein, UniProt Q8IYJ0)

hu.MAP: huMAP3_10394.1
Evidence: machine learning method evidence used in automatic assertion (ECO:0008004)